Protein homeostasis > autophagy > phagophore expansion > membrane shuttling
Secale cereale, MapMan bin assignment (PLAZA 5.0)

Identifier: 19.3.3.5
Parent bin: Protein homeostasis > autophagy > phagophore expansion
Child terms with annotated genes: Protein homeostasis > autophagy > phagophore expansion > membrane shuttling > ATG9-2-18 membrane-recruiting complex (10); Protein homeostasis > autophagy > phagophore expansion > membrane shuttling > ATG9-transport factor (ATG27) (1)

Protein homeostasis > autophagy > phagophore expansion > membrane shuttling > ATG9-2-18 membrane-recruiting complex (10):
GWHGASIY001483 GWHGASIY003355 GWHGASIY009774 GWHGASIY013538 GWHGASIY016228 GWHGASIY017299 GWHGASIY031618 GWHGASIY033772 GWHGASIY038375 GWHGASIY038921

Protein homeostasis > autophagy > phagophore expansion > membrane shuttling > ATG9-transport factor (ATG27) (1):
GWHGASIY038806
